# RNA processing > RNA surveillance

Organism: Chenopodium quinoa
Source: MapMan bin assignment (PLAZA 5.0)

RNA processing > RNA surveillance > exosome complex (52):
AUR62030968, LOC110682150, LOC110700399, AUR62024448, AUR62029381, AUR62006497, LOC110738990, LOC110714288, AUR62006496, LOC110685974, AUR62025837, LOC110711887, LOC110699110, LOC110711881, LOC110739869, LOC110725674, LOC110724434, LOC110705584, AUR62041184, LOC110724951, LOC110705273, LOC110705344, LOC110700170, LOC110703461, AUR62026913,
LOC110683789, LOC110682876, LOC110725738, LOC110688325, LOC110710326, LOC110690772, LOC110720221, LOC110687913, LOC110735153, AUR62043392, LOC110684859, LOC110714286, LOC110739139, LOC110702899, AUR62035192, AUR62000636, AUR62023015, LOC110728877, LOC110725316, AUR62034287, LOC110705620, LOC110707284, LOC110701406, LOC110685481, LOC110706925,
AUR62023504, AUR62020615

RNA processing > RNA surveillance > mRNA deadenylation-dependent decay (51):
LOC110720462, AUR62006487, LOC110729909, AUR62019347, LOC110701595, LOC110707011, LOC110683600, LOC110735515, LOC110729127, AUR62010608, LOC110738976, LOC110683586, AUR62034313, LOC110685965, LOC110704818, AUR62027752, LOC110711955, AUR62013711, LOC110685338, LOC110740320, LOC110697711, LOC110739113, LOC110730152, LOC110720156, AUR62004150,
AUR62006488, LOC110735175, LOC110714643, AUR62017826, LOC110728168, LOC110692457, LOC110724965, LOC110688140, LOC110696538, AUR62035638, LOC110724851, AUR62017166, AUR62028476, LOC110712010, LOC110685317, LOC110681926, LOC110725336, LOC110737046, LOC110712112, LOC110739111, LOC110702467, LOC110689191, LOC110688149, AUR62027751, AUR62004998,
LOC110704747

RNA processing > RNA surveillance > non-canonical RNA decapping and decay (4):
AUR62007191, AUR62018812, AUR62026673, AUR62040580

Identifier: 16.4
Parent bin: RNA processing
Child terms with annotated genes: RNA processing > RNA surveillance > exosome complex (52); RNA processing > RNA surveillance > mRNA deadenylation-dependent decay (51); RNA processing > RNA surveillance > non-canonical RNA decapping and decay (4)
